Organism: Humulus lupulus
Source: HopCyc enzyme list, placed on PMN pathways by enzyme name (computationally predicted pathway/genome database)

Reactions in order:
1. 2 L-arginine + 3 NADPH + H+ + 4 dioxygen => 2 L-citrulline + 2 nitric oxide + 3 NADP+ + 4 H2O (EC 1.14.13.39)
   enzyme: nitric oxide synthase, encoded by 006750F.G2, 009818F.G5, 000559F.G13, 007808F.G2, 000110F.G26
   follows step 3
2. L-aspartate + L-citrulline + ATP => H+ + L-arginino-succinate + diphosphate + AMP (EC 6.3.4.5)
   enzyme: argininosuccinate synthase, encoded by 000538F.G6, 001134F.G10, 000658F.G33, 002029F.G23, 000956F.G28
3. L-arginino-succinate => L-arginine + fumarate (EC 4.3.2.1)
   enzyme: argininosuccinate lyase, encoded by 001596F.G6, 001881F.G29

Genes (12): 006750F.G2, 009818F.G5, 000559F.G13, 007808F.G2, 000110F.G26, 000538F.G6, 001134F.G10, 000658F.G33, 002029F.G23, 000956F.G28, 001596F.G6, 001881F.G29

This is the pathway nitric oxide biosynthesis II (mammals)

Identifier: PWY-4983
Synonyms: L-citrulline-NO cycle; L-citrulline-nitric oxide cycle
Pathway class: L-arginine Degradation; Nitric Oxide Biosynthesis; L-arginine Biosynthesis
Evidence in the reference record: computational

Summary (from the reference record of this pathway):
General background: The metabolism of L-arginine comprises various pathways that overlap and interconnect with each other such as the arginine biosynthesis II (acetyl cycle), urea cycle and the citrulline-nitric oxide cycle (this pathway). Nitric oxide (NO), the main product of this cycle, has been established for some time as a unique type of biological messenger in animal cells [PMID 17513437]. Moreover, also plants have been shown to produce NO in a variety of biochemical and chemical processes. NO has been reported to play an important role in signal transduction pathways and is included in such vital physiological responses as modulation of hormonal, wounding and defense responses, and regulation of cell death [PMID 11286923] [PMID 15231269]. About the pathway: The biosynthesis of NO in both plants and animals is primarily catalyzed by nitric oxide synthase (NOS). The debate whether or not NOS exists and operates in plants is ongoing. However, a nitric oxide synthase (AtNOS1) producing NO while converting L-arginine to citrulline has been identified and partially characterized in Arabidopsis thaliana [PMID 14526079]. Nevertheless, the controversies about the enzyme [PMID 17030145] demands further investigation to shed light on biosynthesis and regulation of NO production in plants. Argininosuccinate synthetase (ASS, EC 6.3.4.5) catalyses the condensation of citrulline and aspartate to form argininosuccinate, the immediate precursor of arginine. This enzyme has not yet been identified in Arabidopsis thaliana but the presence of argininosuccinate in Arabidopsis substantiates the existence of the reaction. The final step, the reversible conversion of argininosuccinate to arginate and fumarate catalyzed by the argininosuccinate lyase has been demonstrated in Arabidopsis; the enzyme was partially purified and characterized from Arabidopsis leaves [PMID 17651442]. This enzyme, together with argininosuccinate synthetase is also constituent of the arginine biosynthesis and the urea cycle indicating the complex regulation of these pathways in plants.
